tetrahydrofolate biosynthesis I

Organism: Camptotheca acuminata
Source: CacuminataCyc enzyme list, placed on PMN pathways by enzyme name (computationally predicted pathway/genome database)

Identifier: PWY-6614
Synonyms: folic acid biosynthesis I; folate biosynthesis I; THF biosynthesis I
Pathway class: Folate Biosynthesis
Linked pathways: 5,6,7,8-tetrahydrofolate -> folate polyglutamylation; (7,8-dihydropterin-6-yl)methyl diphosphate -> 6-hydroxymethyl-dihydropterin diphosphate biosynthesis I; 4-aminobenzoate -> 4-aminobenzoate biosynthesis; a tetrahydrofolate -> folate polyglutamylation
Evidence in the reference record: experimental

Summary (from the reference record of this pathway):
General Background Tetrahydrofolate (vitamin B9) and its derivatives, commonly termed folates, are essential cofactors that facilitate the transfer of one-carbon units from donor molecules into important biosynthetic pathways leading to methionine, purine, and pyrimidine biosynthesis. Folates also mediate the interconversion of serine and glycine, play a role in histidine catabolism [PMID 11001804], and in plants are also involved in photorespiration, amino acid metabolism and chloroplastic protein biosynthesis [PMID 11960743] [PMID 12644692]. Folates are abundant in green leaves, and folic acid was initially isolated from a large amount (four tons) of spinach leaves. The name folate is derived from the Latin folium (leaf) [PMID 3067148]. Folates are modified by the addition of glutamate moieties conjugated one to another via a series of γ-glutamyl links to form an oligo-γ-glutamyl tail. The polyglutamylated forms are usually preferred by the enzymes that use folates since the turnover rate of those compounds is markedly increased [PMID 9190084]. In addition, in eukaryotic cells the glutamylated forms of folate facilitate the retention of the vitamin within the cell and its subcellular compartments [PMID 1916088]. The product of this pathway, tetrahydropteroyl mono-L-glutamate (tetrahydropteroylmonoglutamate, H4PteGlu1, THF), is merely the parent structure of this large family of coenzymes. Members of the family differ in the oxidation state of the pteridine ring, the character of the one-carbon substituent at the N5 and N10 positions (see folate transformations I), and the number of conjugated glutamate residues (see folate polyglutamylation). About This Pathway This pathway for the de novo biosynthesis of folates is found in bacteria, fungi, and plants. Folates are tripartite molecules and are made up of a pterin, 4-aminobenzoate and L-glutamate moieties. The first two are synthesized from GTP and chorismate, respectively (see pathway 6-hydroxymethyl-dihydropterin diphosphate biosynthesis I for the biosynthesis of the former). The consecutive action of the FolK, FolP, FolC, and FolA enzymes finally produces the final product, tetrahydropteroyl mono-L-glutamate [PMID 12039964]. In plants the pterin moiety is formed from GTP in the cytosol, which couples to pABA (synthesized in plastids) in mitochondria followed by subsequent glutamylation and reduction steps which may take place in cytosol, mitochondria and plastids [PMID 11960743, 11752472]. The recent discovery that folylpolyglutamate synthases are present in cytosol, mitochondria and plastids with each of them encoded by a different gene in Arabidopsis thaliana [PMID 11752472] points to the fact that at least parts of the pathway can be carried out independently in those compartments. In addition to the de novo pathway, many organisms also possess salvage pathways that are used to re-synthesize tetrahydrofolate from breakdown products of folates in the cell, such as 5 or 10-formyl-tetrahydrofolate. About Folates In Animals While plants and many microorganisms can synthesize folate coenzymes by the de novo synthesis pathway, vertebrates are absolutely dependent on nutritional sources, making folate a vitamin. Food folates exist mainly as N5-methyl-tetrahydropteroyl mono-L-glutamate (5-methyl-H4PteGlun) and 10-formyl-tetrahydrofolate mono-L-glutamate (formyl-H4PteGlun) [PMID 405403]. Polyglutamyl folates are hydrolyzed to folylmonoglutamates by γ-glutamyl hydrolase, and metabolized within the enterocyte into 5-methyl-H4PteGlu1. This monoglutamyl folate coenzyme is the plasma form of the vitamin [PMID 13906633, 2736319], and is transported to peripheral tissues where it is demethylated by the vitamin B12-dependent folylpolyglutamate γ-glutamyl hydrolase to monoglutamyl tetrahydrofolate (H4PteGlu1). Insufficient supply of the vitamin in vertebrates leads to anemia in adults, and has been shown to cause neural tube malformation in human embryos [PMID 11744531]. In addition, folate defficiency has been linked to a number of other birth defects, several types of cancer, dementia, affective disorders, Down's syndrom, and serious conditions affecting pregnancy outcome (for a review, see [PMID 11001804]).

Reactions in order:
1. (7,8-dihydropterin-6-yl)methyl diphosphate + 4-aminobenzoate => 7,8-dihydropteroate + diphosphate (EC 2.5.1.15; H2PTEROATESYNTH-RXN)
   enzyme: dihydropteroate synthase, encoded by CACGENE20571
2. L-glutamate + 7,8-dihydropteroate + ATP => H+ + 7,8-dihydrofolate monoglutamate + phosphate + ADP (EC 6.3.2.12; DIHYDROFOLATESYNTH-RXN)
   enzyme: dihydrofolate synthetase, encoded by CACGENE14875
3. a 7,8-dihydrofolate + NADPH + H+ => a tetrahydrofolate + NADP+ (EC 1.5.1.3; DIHYDROFOLATEREDUCT-RXN)
   enzyme: dihydrofolate reductase, encoded by CACGENE08304, CACGENE08305, CACGENE12676, CACGENE21287, CACGENE21869, CACGENE22055

Genes (8): CACGENE20571, CACGENE14875, CACGENE08304, CACGENE08305, CACGENE12676, CACGENE21287, CACGENE21869, CACGENE22055
